Organism: Ostreococcus lucimarinus
Source: MapMan bin assignment (Mercator4 X4, Ensembl Plants 39)

Genes assigned to this bin (1):
- OSTLU_33065 (hypothetical protein)

MapMan bin: Protein translocation > mitochondrion > outer mitochondrion membrane TOM translocation system > Tom5 component
Identifier: 23.2.1.1
Parent bin: Protein translocation > mitochondrion > outer mitochondrion membrane TOM translocation system
